One subsystem of EMBL GEMs Chloracidobacterium thermophilum B, a genome-scale metabolic model of Chloracidobacterium thermophilum B: 14 reactions and 15 genes.
The model file names no subsystems; reactions are grouped by the subsystem or pathway that their identifiers have in BiGG, VMH, KEGG or MetaCyc, so a group may be only a fragment of its pathway.

- 1-(5-Phosphoribosyl)-5-[(5-phosphoribosylamino)methylideneamino]imidazole-4-carboxamide <=> 5-[(5-phospho-1-deoxyribulos-1-ylamino)methylideneamino]-1-(5-phosphoribosyl)imidazole-4-carboxamide in the cytosol. 1-(5-phosphoribosyl)-5-[(5-phosphoribosylamino)methylideneamino)imidazole-4-carboxamide isomerase (EC 5.3.1.16), encoded by WP_041569835.1.
- L-Glutamine + 5-[(5-phospho-1-deoxyribulos-1-ylamino)methylideneamino]-1-(5-phosphoribosyl)imidazole-4-carboxamide => 5-Amino-1-(5-Phospho-D-ribosyl)imidazole-4-carboxamide + D-erythro-1-(Imidazol-4-yl)glycerol 3-phosphate + L-Glutamate + H+ in the cytosol. Imidazole-glycerol-3-phosphate synthase (EC 4.1.3.-), encoded by WP_014098780.1 and WP_014100537.1.
- D-erythro-1-(Imidazol-4-yl)glycerol 3-phosphate => H2O + 3-(Imidazol-4-yl)-2-oxopropyl phosphate in the cytosol. Imidazoleglycerol-phosphate dehydratase (EC 4.2.1.19), encoded by WP_014099658.1.
- L-Glutamate + 3-(Imidazol-4-yl)-2-oxopropyl phosphate => 2-Oxoglutarate + L-Histidinol phosphate in the cytosol. Histidinol-phosphate transaminase (EC 2.6.1.9), encoded by WP_081464668.1.
- H2O + L-Histidinol phosphate => L-Histidinol + Phosphate in the cytosol. Histidinol-phosphatase (EC 3.1.3.15), encoded by WP_014099658.1 or WP_014101520.1.
- H2O + L-Histidinol + 2 NAD+ => 3 H+ + L-Histidine + 2 NADH in the cytosol. Histidinol dehydrogenase (EC 1.1.1.23), encoded by WP_014100496.1.
- L-Histidine => Ammonium + Urocanate in the cytosol. Histidase r (EC 4.3.1.3), encoded by WP_014098666.1.
- H2O + Urocanate => 4-Imidazolone-5-propanoate in the cytosol. Urocanase (EC 4.2.1.49), encoded by WP_014099521.1.
- H2O + 4-Imidazolone-5-propanoate => H+ + N-Formimidoyl-L-glutamate in the cytosol. Imidazolonepropionase (EC 3.5.2.7), encoded by WP_014099522.1.
- 2 H+ + H2O + N-Formimidoyl-L-glutamate => Ammonia + N-Formyl-L-glutamate in the cytosol. FORGLUIH (EC 3.5.3.13), encoded by WP_014099524.1.
- H2O + N-Formyl-L-glutamate => Formate + L-Glutamate + 2 H+ in the cytosol. N-Formyl-L-glutamate amidohydrolase (EC 3.5.1.68), encoded by WP_014099523.1.
- ATP + Alpha-D-Ribose 5-phosphate <=> AMP + H+ + 5-Phospho-alpha-D-ribose 1-diphosphate in the cytosol. Phosphoribosylpyrophosphate synthetase (EC 2.7.6.1), encoded by WP_014100130.1.
- ATP + 5-Phospho-alpha-D-ribose 1-diphosphate => Diphosphate + 1-(5-Phosphoribosyl)-ATP in the cytosol. ATP phosphoribosyltransferase (EC 2.4.2.17), encoded by WP_081464782.1.
- H2O + 1-(5-Phosphoribosyl)-ATP => H+ + Diphosphate + 1-(5-Phosphoribosyl)-AMP in the cytosol. Phosphoribosyl-ATP pyrophosphatase (EC 3.6.1.31), encoded by WP_014099513.1.

Subsystem: Histidine metabolism